UDP-alpha-D-glucuronate biosynthesis in Fusarium acutatum

Class: Nucleotide-sugar biosynthesis. Proteins placed by automatic annotation (unreviewed entries).

Sub-pathway: UDP-alpha-D-glucuronate from UDP-alpha-D-glucose
Step 1 of 1: UDP-glucose 6-dehydrogenase (EC 1.1.1.22). Genes: FACUT_10468 (A0A8H4NLL9)
  UDP-alpha-D-glucose + 2 NAD(+) + H2O = UDP-alpha-D-glucuronate + 2 NADH + 3 H(+) [RHEA:23596]
